Glycolysis / Gluconeogenesis in Sulfitobacter noctilucicola NB 77
Subsystem of EMBL GEMs Sulfitobacter noctilucicola NB 77, a genome-scale metabolic model of Sulfitobacter noctilucicola NB 77. It holds 18 reactions and 20 genes.
The model file names no subsystems; reactions are grouped by the subsystem or pathway that their identifiers have in BiGG, VMH, KEGG or MetaCyc, so a group may be only a fragment of its pathway.

1. Enolase (ENO), EC 4.2.1.11
   D-Glycerate 2-phosphate <=> H2O + Phosphoenolpyruvate  (cytosol)
   Genes: WP_025057181.1

2. Pyruvate kinase (PYK), EC 2.7.1.40
   ADP + H+ + Phosphoenolpyruvate => ATP + Pyruvate  (cytosol)
   Genes: WP_025053982.1 or WP_025054893.1

3. Pyruvate-ferredoxin oxidoreductase (POR_syn), EC 1.2.7.1, 1.2.7.11
   CoA + Pyruvate + 2 Oxidized ferredoxin => Acetyl-CoA + CO2 + H+ + 2 Reduced ferredoxin  (cytosol)

4. Fructose-bisphosphate aldolase (FBA), EC 4.1.2.13
   D-Fructose 1,6-bisphosphate <=> Dihydroxyacetone phosphate + Glyceraldehyde 3-phosphate  (cytosol)
   Genes: WP_025057275.1

5. Triose-phosphate isomerase (TPI), EC 5.3.1.1
   Dihydroxyacetone phosphate <=> Glyceraldehyde 3-phosphate  (cytosol)
   Genes: WP_025054007.1 or WP_025054062.1

6. Fructose 6-phosphate aldolase (F6PA), EC 4.1.2
   D-Fructose 6-phosphate <=> Dihydroxyacetone + Glyceraldehyde 3-phosphate  (cytosol)

7. Glyceraldehyde-3-phosphate dehydrogenase (GAPD), EC 1.2.1.59
   Glyceraldehyde 3-phosphate + NAD+ + Phosphate <=> 3-Phospho-D-glyceroyl phosphate + H+ + NADH  (cytosol)
   Genes: WP_025054030.1 or WP_025054032.1 or WP_025055881.1

8. Glyceraldehyde-3-phosphate dehydrogenase (NAD(P)+) (phosphorylating) (GAPDi_nadp), EC 1.2.1.59
   3-Phospho-D-glyceroyl phosphate + H+ + NADPH => Glyceraldehyde 3-phosphate + NADP+ + Phosphate  (cytosol)
   Genes: WP_025054030.1 or WP_025055881.1

9. Phosphoglycerate kinase (PGK), EC 2.7.2.3
   3-Phospho-D-glycerate + ATP <=> 3-Phospho-D-glyceroyl phosphate + ADP  (cytosol)
   Genes: WP_025054007.1

10. Fructose-bisphosphatase (FBP), EC 3.1.3.11
   D-Fructose 1,6-bisphosphate + H2O => D-Fructose 6-phosphate + Phosphate  (cytosol)
   Genes: WP_025056853.1

11. Glucose-6-phosphate isomerase (PGI), EC 5.3.1.9
   D-Glucose 6-phosphate <=> D-Fructose 6-phosphate  (cytosol)
   Genes: WP_025057414.1

12. Glycine-cleavage complex (GCCc), EC 1.8.1.4
   NAD+ + Dihydrolipolprotein => H+ + NADH + Lipoylprotein  (cytosol)
   Genes: WP_025054684.1

13. Hexokinase (D-glucose:ATP) (HEX1), EC 2.7.1.2
   ATP + D-Glucose => ADP + D-Glucose 6-phosphate + H+  (cytosol)
   Genes: WP_025056161.1

14. PEPCK re (PEPCK_re), EC 4.1.1.32
   GTP + Oxaloacetate => CO2 + GDP + Phosphoenolpyruvate  (cytosol)
   Genes: WP_025054753.1

15. Phosphoglycerate mutase (PGM), EC 5.4.2.12
   D-Glycerate 2-phosphate <=> 3-Phospho-D-glycerate  (cytosol)
   Genes: WP_025054076.1 or WP_025054077.1 or WP_025055496.1 or WP_025055686.1 or WP_025056303.1

16. Glycogen phosphorylase (GLCP)
   Glycogen + Phosphate => D-Glucose 1-phosphate  (cytosol)

17. Glucose-1-phosphate adenylyltransferase (GLGC), EC 2.7.7.27
   ATP + D-Glucose 1-phosphate + H+ => ADPglucose + Diphosphate  (cytosol)
   Genes: WP_025055208.1

18. Glycogen synthase (ADPGlc) (GLCS1), EC 2.4.1.21
   ADPglucose => ADP + Glycogen + H+  (cytosol)

Genes: WP_025057181.1, WP_025057275.1, WP_025056853.1, WP_025054030.1, WP_025054032.1, WP_025055881.1, WP_025054684.1, WP_025055208.1, WP_025056161.1, WP_025054753.1, WP_025057414.1, WP_025054007.1, WP_025054076.1, WP_025054077.1, WP_025055496.1, WP_025055686.1, WP_025056303.1, WP_025053982.1, WP_025054893.1, WP_025054062.1